Glycerophospholipid metabolism - Cajanus cajan (pigeon pea)
KEGG pathway ccaj00564
Organism: Cajanus cajan (pigeon pea) (Eukaryotes > Plants > Eudicots > Pea family)
Derived from the reference map by orthology, which does not show that the pathway is active here.
Class: Metabolism > Lipid metabolism

[Phosphatidylethanolamine (PE) biosynthesis, ethanolamine => PE (module M00092, complete in this genome)]
Step 1: Ethanolamine => Ethanolamine phosphate. ATP + Ethanolamine <=> ADP + Ethanolamine phosphate (R01468, EC 2.7.1.82). Catalysed by ethanolamine kinase: EMB1187 (109792355); choline/ethanolamine kinase: 109791386, 109803417, 109806613, 109806655.
Step 2: Ethanolamine phosphate => CDP-ethanolamine. CTP + Ethanolamine phosphate <=> Diphosphate + CDP-ethanolamine (R02038, EC 2.7.7.14). Catalysed by ethanolamine-phosphate cytidylyltransferase: 109799580, PECT1 (109818422).
Step 3: CDP-ethanolamine => Phosphatidylethanolamine. CDP-ethanolamine + 1,2-Diacyl-sn-glycerol <=> CMP + Phosphatidylethanolamine (R02057, EC 2.7.8.1). Catalysed by ethanolaminephosphotransferase: 109805605.

[Phosphatidylcholine (PC) biosynthesis, choline => PC (module M00090, partly present)]
Step 1: Choline => Choline phosphate. ATP + Choline <=> ADP + Choline phosphate (R01021, EC 2.7.1.32). Catalysed by choline/ethanolamine kinase: 109791386, 109803417, 109806613, 109806655.
Step 2: Choline phosphate => CDP-choline. CTP + Choline phosphate <=> Diphosphate + CDP-choline (R01890, EC 2.7.7.15). Catalysed by choline-phosphate cytidylyltransferase: 109803518, CCT2 (109814375).
Step 3: CDP-choline => Phosphatidylcholine. Reaction R01321. No gene is listed for this step.

[Phosphatidylethanolamine (PE) biosynthesis, PA => PS => PE (module M00093, partly present)]
Step 1: Phosphatidate => CDP-diacylglycerol. CTP + Phosphatidate <=> Diphosphate + CDP-diacylglycerol (R01799, EC 2.7.7.41). Catalysed by phosphatidate cytidylyltransferase: 109789161, CDS4 (109803982), 109806245.
Step 2: CDP-diacylglycerol => Phosphatidylserine. Reaction R01800. No gene is listed for this step.
Step 3: Phosphatidylserine => Phosphatidylethanolamine. Phosphatidylserine <=> Phosphatidylethanolamine + CO2 (R02055, EC 4.1.1.65). Catalysed by phosphatidylserine decarboxylase: PSD1 (109801056), 109804098.

[Further reactions]
- Phosphatidyl-N-methylethanolamine => Phosphatidyl-N-dimethylethanolamine. S-Adenosyl-L-methionine + Phosphatidyl-N-methylethanolamine <=> S-Adenosyl-L-homocysteine + Phosphatidyl-N-dimethylethanolamine (R03424, EC 2.1.1.71). Catalysed by phosphatidyl-N-methylethanolamine N-methyltransferase: PLMT (109808823).
- Phosphatidyl-N-dimethylethanolamine => Phosphatidylcholine. S-Adenosyl-L-methionine + Phosphatidyl-N-dimethylethanolamine <=> S-Adenosyl-L-homocysteine + Phosphatidylcholine (R01320, EC 2.1.1.71). Catalysed by phosphatidyl-N-methylethanolamine N-methyltransferase: PLMT.
- Phosphatidylcholine => Phosphatidate. Phosphatidylcholine + H2O <=> Phosphatidate + Choline (R01310, EC 3.1.4.4). Catalysed by phospholipase D1/2: 109794134, PLDDELTA (109801527), PLDGAMMA1 (109801533), 109802026, 109802134, 109803936, PLDEPSILON (109806413), 109807569, 109807653, 109808424, 109808838, 109812392, PLDP1 (109817606), 109817673, 109817674; phospholipase D3/4: 109817099.
- Phosphatidate => 1,2-Diacyl-sn-glycerol. Phosphatidate + H2O <=> 1,2-Diacyl-sn-glycerol + Orthophosphate (R02239, EC 3.1.3.4). Catalysed by phosphatidate phosphatase LPIN: 109795889, 109802987, 109815374; diacylglycerol diphosphate phosphatase / phosphatidate phosphatase: 109791594, 109802390, 109806021, 109806654, 109818755.
- 1,2-Diacyl-sn-glycerol => Phosphatidate. ATP + 1,2-Diacyl-sn-glycerol <=> ADP + Phosphatidate (R02240, EC 2.7.1.107). Catalysed by diacylglycerol kinase (ATP): 109788862, 109798380, 109802489, DGK2 (109807667), DGK1 (109807679), DGK4 (109808292), 109817135.
- Phosphatidylcholine => Choline phosphate + 1,2-Diacyl-sn-glycerol. Phosphatidylcholine + H2O <=> 1,2-Diacyl-sn-glycerol + Choline phosphate (R01312, EC 3.1.4.3). Catalysed by phospholipase C: 109788557, NPC6 (109797808), 109800900, NPC1 (109804460), NPC2 (109811194), 109812479.
- Phosphatidylcholine => 1-Acyl-sn-glycero-3-phosphocholine. Phosphatidylcholine + H2O <=> 1-Acyl-sn-glycero-3-phosphocholine + Fatty acid (R01315, EC 3.1.1.4). Catalysed by secretory phospholipase A2: PLA2-ALPHA (109805765); TAG lipase / steryl ester hydrolase / phospholipase A2 / LPA acyltransferase: 109805849, 109816384.
- 1-Acyl-sn-glycero-3-phosphocholine => Phosphatidylcholine. Acyl-CoA + 1-Acyl-sn-glycero-3-phosphocholine <=> CoA + Phosphatidylcholine (R01318, EC 2.3.1.23). Catalysed by lysophosphatidylcholine acyltransferase / lyso-PAF acetyltransferase: 109790485, 109798651, 109802392; lysophospholipid acyltransferase: 109809805.
- Phosphatidylcholine => 2-Acyl-sn-glycero-3-phosphocholine. Phosphatidylcholine + H2O <=> 2-Acyl-sn-glycero-3-phosphocholine + Fatty acid (R01316, EC 3.1.1.32). Catalysed by phospholipase A1: 109788807, 109807300, 109807301, 109807302, 109817903; phospholipase A1: 109789039, LCAT3 (109802543).
- sn-Glycero-3-phosphocholine => sn-Glycerol 3-phosphate + Choline. sn-Glycero-3-phosphocholine + H2O <=> Choline + sn-Glycerol 3-phosphate (R01030, EC 3.1.4.46). Catalysed by glycerophosphoryl diester phosphodiesterase: GDPD6 (109808260); glycerophosphodiester phosphodiesterase: 109815327.
- sn-Glycerol 3-phosphate <=> Glycerone phosphate. sn-Glycerol 3-phosphate + NAD+ <=> Glycerone phosphate + NADH + H+ (R00842, EC 1.1.1.8). Catalysed by glycerol-3-phosphate dehydrogenase (NAD+): 109792252, 109792644, GLY1 (109794883), 109809443, GPDHC1 (109811425), 109818410.
- 1-Acyl-sn-glycerol 3-phosphate => Phosphatidate. Phosphatidate + CoA <=> 1-Acyl-sn-glycerol 3-phosphate + Acyl-CoA (R02241, EC 2.3.1.51). Catalysed by 1-acyl-sn-glycerol-3-phosphate acyltransferase: ATS2 (109805151); lysocardiolipin and lysophospholipid acyltransferase: LPAT5 (109801626), LPAT4 (109815199); lysophospholipid acyltransferase: 109809805; lysophosphatidic acid acyltransferase / lysophosphatidylinositol acyltransferase: 109790679, LPAT2 (109796757), 109805455, 109817616; TAG lipase / steryl ester hydrolase / phospholipase A2 / LPA acyltransferase: 109805849, 109816384.
- sn-Glycerol 3-phosphate <=> Glycerone phosphate. sn-Glycerol 3-phosphate + FAD <=> Glycerone phosphate + FADH2 (R00848, EC 1.1.5.3). Catalysed by glycerol-3-phosphate dehydrogenase: SDP6 (109810626), 109813721.
- sn-Glycerol 3-phosphate => 1-Acyl-sn-glycerol 3-phosphate. sn-Glycerol 3-phosphate + Acyl-CoA <=> 1-Acyl-sn-glycerol 3-phosphate + CoA (R00851, EC 2.3.1.15). Catalysed by glycerol-3-phosphate O-acyltransferase: ATS1 (109800170); glycerol-3-phosphate O-acyltransferase 3/4: 109812792, 109812816, 109815221; glycerol-3-phosphate acyltransferase: 109788295, 109791873, 109793827, GPAT1 (109794991), 109798592, 109808308, 109814042, 109814758, 109814806, 109815717.
- CDP-glycerol => sn-Glycerol 3-phosphate. CDP-glycerol + H2O <=> CMP + sn-Glycerol 3-phosphate (R00855, EC 3.6.1.16). Catalysed by manganese-dependent ADP-ribose/CDP-alcohol diphosphatase: 109791847, 109797016.
- Acyl-CoA + sn-Glycerol 3-phosphate => 2-Acyl-sn-glycerol 3-phosphate. sn-Glycerol 3-phosphate + Acyl-CoA <=> 2-Acyl-sn-glycerol 3-phosphate + CoA (R06872, EC 2.3.1.198). Catalysed by glycerol-3-phosphate acyltransferase: 109788295, 109791873, 109793827, GPAT1, 109798592, 109808308, 109814042, 109814758, 109814806, 109815717.
- Phosphatidylserine => 2-Acyl-sn-glycero-3-phosphoserine. Phosphatidylserine + H2O <=> 2-Acyl-sn-glycero-3-phosphoserine + Fatty acid (R04034, EC 3.1.1.32). Catalysed by phospholipase A1: 109788807, 109807300, 109807301, 109807302, 109817903; phospholipase A1: 109789039, LCAT3.
- 2-Acyl-sn-glycero-3-phosphocholine => sn-Glycero-3-phosphocholine. 2-Acyl-sn-glycero-3-phosphocholine + H2O <=> sn-Glycero-3-phosphocholine + Fatty acid (R02747, EC 3.1.1.5). Catalysed by lysophospholipase II: 109792242, 109798109, 109805782, 109808665.
- Phosphatidylethanolamine => Phosphatidate. Phosphatidylethanolamine + H2O <=> Ethanolamine + Phosphatidate (R02051, EC 3.1.4.4). Catalysed by phospholipase D1/2: 109794134, PLDDELTA, PLDGAMMA1, 109802026, 109802134, 109803936, PLDEPSILON, 109807569, 109807653, 109808424, 109808838, 109812392, PLDP1, 109817673, 109817674; phospholipase D3/4: 109817099.
- Phosphatidylethanolamine => Ethanolamine phosphate + 1,2-Diacyl-sn-glycerol. Phosphatidylethanolamine + H2O <=> 1,2-Diacyl-sn-glycerol + Ethanolamine phosphate (R02052, EC 3.1.4.3). Catalysed by phospholipase C: 109788557, NPC6, 109800900, NPC1, NPC2, 109812479.
- Ethanolamine phosphate => N-Methylethanolamine phosphate. S-Adenosyl-L-methionine + Ethanolamine phosphate <=> S-Adenosyl-L-homocysteine + N-Methylethanolamine phosphate (R02037, EC 2.1.1.103). Catalysed by phosphoethanolamine N-methyltransferase: XPL1 (109799470), PMEAMT (109799837).
- N-Methylethanolamine phosphate => Phosphodimethylethanolamine. S-Adenosyl-L-methionine + N-Methylethanolamine phosphate <=> S-Adenosyl-L-homocysteine + Phosphodimethylethanolamine (R06868, EC 2.1.1.103). Catalysed by phosphoethanolamine N-methyltransferase: XPL1, PMEAMT.
- Phosphodimethylethanolamine => Choline phosphate. S-Adenosyl-L-methionine + Phosphodimethylethanolamine <=> S-Adenosyl-L-homocysteine + Choline phosphate (R06869, EC 2.1.1.103). Catalysed by phosphoethanolamine N-methyltransferase: XPL1, PMEAMT.
- Phosphatidylethanolamine => 1-Acyl-sn-glycero-3-phosphoethanolamine. Phosphatidylethanolamine + H2O <=> 1-Acyl-sn-glycero-3-phosphoethanolamine + Fatty acid (R02053, EC 3.1.1.4). Catalysed by secretory phospholipase A2: PLA2-ALPHA; TAG lipase / steryl ester hydrolase / phospholipase A2 / LPA acyltransferase: 109805849, 109816384.
- sn-Glycero-3-phosphoethanolamine => Ethanolamine + sn-Glycerol 3-phosphate. sn-Glycero-3-phosphoethanolamine + H2O <=> Ethanolamine + sn-Glycerol 3-phosphate (R01470, EC 3.1.4.46). Catalysed by glycerophosphoryl diester phosphodiesterase: GDPD6; glycerophosphodiester phosphodiesterase: 109815327.
- 1-Acyl-sn-glycero-3-phosphoethanolamine => Phosphatidylethanolamine. Phosphatidylethanolamine + CoA <=> 1-Acyl-sn-glycero-3-phosphoethanolamine + Acyl-CoA (R04480, EC 2.3.1.23). Catalysed by lysophospholipid acyltransferase: 109809805.
- Phosphatidylethanolamine => 2-Acyl-sn-glycero-3-phosphoethanolamine. Phosphatidylethanolamine + H2O <=> 2-Acyl-sn-glycero-3-phosphoethanolamine + Fatty acid (R02054, EC 3.1.1.32). Catalysed by phospholipase A1: 109788807, 109807300, 109807301, 109807302, 109817903; phospholipase A1: 109789039, LCAT3.
- 2-Acyl-sn-glycero-3-phosphoethanolamine => sn-Glycero-3-phosphoethanolamine. 2-Acyl-sn-glycero-3-phosphoethanolamine + H2O <=> Fatty acid + sn-Glycero-3-phosphoethanolamine (R03417, EC 3.1.1.5). Catalysed by lysophospholipase II: 109792242, 109798109, 109805782, 109808665.
- Phosphatidylethanolamine => Phosphatidylserine. Phosphatidylethanolamine + L-Serine <=> Phosphatidylserine + Ethanolamine (R07376, EC 2.7.8.29). Catalysed by phosphatidylserine synthase 2: PSS1 (109814886).
- CDP-diacylglycerol => Phosphatidylglycerophosphate. CDP-diacylglycerol + sn-Glycerol 3-phosphate <=> CMP + Phosphatidylglycerophosphate (R01801, EC 2.7.8.5). Catalysed by CDP-diacylglycerol---glycerol-3-phosphate 3-phosphatidyltransferase: 109802286, 109815135.
- Phosphatidylglycerophosphate => Phosphatidylglycerol. Phosphatidylglycerophosphate + H2O <=> Phosphatidylglycerol + Orthophosphate (R02029, EC 3.1.3.27). Catalysed by phosphatidylglycerophosphatase: 109790801.
- Phosphatidylglycerol => 1,2-Diacyl-sn-glycerol + 1,2-Diacyl-sn-glycerol. Phosphatidylglycerol + H2O <=> 1,2-Diacyl-sn-glycerol + sn-Glycerol 3-phosphate (R02027, EC 3.1.4.3). Catalysed by phospholipase C: 109788557, NPC6, 109800900, NPC1, NPC2, 109812479.
- CDP-diacylglycerol + Phosphatidylglycerol => Cardiolipin. Phosphatidylglycerol + CDP-diacylglycerol <=> Cardiolipin + CMP (R02030, EC 2.7.8.41). Catalysed by cardiolipin synthase (CMP-forming): CLS (109808444).
- Monolysocardiolipin => Cardiolipin. Acyl-CoA + Monolysocardiolipin <=> CoA + Cardiolipin (R09037, EC 2.3.1.-). Catalysed by monolysocardiolipin acyltransferase: 109797775, 109814570; lysocardiolipin and lysophospholipid acyltransferase: LPAT5, LPAT4.
- CDP-diacylglycerol => 1-Phosphatidyl-D-myo-inositol. CDP-diacylglycerol + myo-Inositol <=> CMP + 1-Phosphatidyl-D-myo-inositol (R01802, EC 2.7.8.11). Catalysed by CDP-diacylglycerol--inositol 3-phosphatidyltransferase: 109798755.
- 1-Acylglycerophosphoinositol => 1-Phosphatidyl-D-myo-inositol. Acyl-CoA + 1-Acylglycerophosphoinositol <=> CoA + 1-Phosphatidyl-D-myo-inositol (R09034, EC 2.3.1.-). Catalysed by lysocardiolipin and lysophospholipid acyltransferase: LPAT5, LPAT4; lysophospholipid acyltransferase: 109809805; lysophosphatidic acid acyltransferase / lysophosphatidylinositol acyltransferase: 109790679, LPAT2, 109805455, 109817616.
- 1-Acyl-sn-glycero-3-phosphoserine => Phosphatidylserine. Acyl-CoA + 1-Acyl-sn-glycero-3-phosphoserine <=> CoA + Phosphatidylserine (R09035, EC 2.3.1.-). Catalysed by lysophospholipid acyltransferase: 109809805.
- 1-Acyl-sn-glycero-3-phosphoglycerol => Phosphatidylglycerol. Acyl-CoA + 1-Acyl-sn-glycero-3-phosphoglycerol <=> CoA + Phosphatidylglycerol (R09036, EC 2.3.1.-). Catalysed by lysophosphatidylcholine acyltransferase / lyso-PAF acetyltransferase: 109790485, 109798651, 109802392; lysocardiolipin and lysophospholipid acyltransferase: LPAT5, LPAT4; lysophospholipid acyltransferase: 109809805.
- L-Serine => Ethanolamine. L-Serine <=> Ethanolamine + CO2 (R12757, EC 4.1.1.-). Catalysed by serine decarboxylase: 109803568, 109805172, 109805233, 109812508, 109812513, 109812541.

[Other genes on the map]
- 109816053: phosphatidylinositol:ceramide inositolphosphotransferase 1 [K28534; EC 2.7.8.-]

[Modules complete in this genome]
- Phosphatidylethanolamine (PE) biosynthesis, ethanolamine => PE (M00092)
